Glyoxylate and dicarboxylate metabolism - Shewanella inventionis
KEGG pathway sinv00630
Organism: Shewanella inventionis (Prokaryotes > Bacteria > other Gammaproteobacteria > Shewanella)
The steps and any description are KEGG's general ones. This genome's genes are matched to them by orthology.
Class: Metabolism > Carbohydrate metabolism

## Glyoxylate cycle (module M00012, complete in this genome)
(1) Acetyl-CoA + Oxaloacetate <=> Citrate. Citrate + CoA <=> Acetyl-CoA + H2O + Oxaloacetate (R00351, EC 2.3.3.1, 2.3.3.5). Catalysed by citrate synthase: K8B83_11255; 2-methylcitrate synthase: prpC (K8B83_11750).
(2) Citrate <=> cis-Aconitate. Citrate <=> cis-Aconitate + H2O (R01325, EC 4.2.1.3). Catalysed by aconitate hydratase: acnA (K8B83_17365); aconitate hydratase 2 / 2-methylisocitrate dehydratase: acnB (K8B83_04090).
(3) cis-Aconitate <=> Isocitrate. Isocitrate <=> cis-Aconitate + H2O (R01900, EC 4.2.1.3). Catalysed by aconitate hydratase: acnA; aconitate hydratase 2 / 2-methylisocitrate dehydratase: acnB.
(4) Isocitrate => Glyoxylate. Isocitrate <=> Succinate + Glyoxylate (R00479, EC 4.1.3.1). Catalysed by isocitrate/methylisocitrate lyase: K8B83_06225, aceA (K8B83_08680).
(5) Acetyl-CoA + Glyoxylate <=> (S)-Malate. (S)-Malate + CoA <=> Acetyl-CoA + H2O + Glyoxylate (R00472, EC 2.3.3.9). Catalysed by malate synthase: K8B83_06235, aceB (K8B83_08675).
(6) (S)-Malate <=> Oxaloacetate. (S)-Malate + NAD+ <=> Oxaloacetate + NADH + H+ (R00342, EC 1.1.1.37). Catalysed by malate dehydrogenase: mdh (K8B83_06040).

## Photorespiration (module M00532, partly present)
(1) D-Ribulose 1,5-bisphosphate => 2-Phosphoglycolate + 3-Phospho-D-glycerate. Reaction R03140. No gene is listed for this step.
(2) 2-Phosphoglycolate => Glycolate. 2-Phosphoglycolate + H2O <=> Glycolate + Orthophosphate (R01334, EC 3.1.3.18). Catalysed by phosphoglycolate phosphatase: K8B83_00020, K8B83_15345.
(3) Glycolate + Oxygen <=> Glyoxylate + Hydrogen peroxide. Reaction R00475. No gene is listed for this step.
(4) Hydrogen peroxide => Oxygen. 2 Hydrogen peroxide <=> Oxygen + 2 H2O (R00009, EC 1.11.1.6). Catalysed by catalase: katB (K8B83_20400).
(5) From the product of step 3: Glyoxylate + L-Glutamate => 2-Oxoglutarate + Glycine. Glycine + 2-Oxoglutarate <=> Glyoxylate + L-Glutamate (R00372, EC 2.6.1.44). Catalysed by alanine-glyoxylate transaminase / serine-glyoxylate transaminase / serine-pyruvate transaminase: K8B83_21165.
* Alternative to step 5: Glyoxylate => Glycine. L-Alanine + Glyoxylate <=> Pyruvate + Glycine (R00369, EC 2.6.1.44). Catalysed by alanine-glyoxylate transaminase / serine-glyoxylate transaminase / serine-pyruvate transaminase: K8B83_21165.
(6) Glycine => L-Serine. 5,10-Methylenetetrahydrofolate + Glycine + H2O <=> Tetrahydrofolate + L-Serine (R00945, EC 2.1.2.1). Catalysed by glycine hydroxymethyltransferase: K8B83_08255.
(7) L-Serine + Glyoxylate <=> Hydroxypyruvate + Glycine (R00588, EC 2.6.1.45). Catalysed by alanine-glyoxylate transaminase / serine-glyoxylate transaminase / serine-pyruvate transaminase: K8B83_21165.
(8) Hydroxypyruvate => D-Glycerate. D-Glycerate + NAD+ <=> Hydroxypyruvate + NADH + H+ (R01388, EC 1.1.1.29). Catalysed by glycerate dehydrogenase: K8B83_19015.
(9) D-Glycerate => 3-Phospho-D-glycerate. Reaction R01514. No gene is listed for this step.
(10) From the product of step 7: Glycine => Ammonia. Glycine + Tetrahydrofolate + NAD+ <=> 5,10-Methylenetetrahydrofolate + Ammonia + CO2 + NADH + H+ (R01221, EC 1.4.1.27). Catalysed by glycine cleavage system P protein (glycine dehydrogenase): gcvP (K8B83_06150); dihydrolipoyl dehydrogenase: lpdA (K8B83_04070); glycine cleavage system T protein (aminomethyltransferase): gcvT (K8B83_06140); glycine cleavage system H protein: gcvH (K8B83_06145).

## Further reactions
* Acetyl-CoA => Acetoacetyl-CoA. 2 Acetyl-CoA <=> CoA + Acetoacetyl-CoA (R00238, EC 2.3.1.9). Catalysed by acetyl-CoA C-acetyltransferase: K8B83_09845.
* Formate <=> CO2. Formate + NAD+ <=> H+ + CO2 + NADH (R00519, EC 1.17.1.9). Catalysed by formate dehydrogenase major subunit: K8B83_02480; formate dehydrogenase iron-sulfur subunit: fdh3B (K8B83_02485); formate dehydrogenase subunit gamma: K8B83_02490.
* Glycolate <=> Glyoxylate. Glycolate + NAD+ <=> Glyoxylate + NADH + H+ (R00717, EC 1.1.1.29). Catalysed by glycerate dehydrogenase: K8B83_19015.
* L-Glutamate => L-Glutamine. ATP + L-Glutamate + Ammonia <=> ADP + Orthophosphate + L-Glutamine (R00253, EC 6.3.1.2). Catalysed by glutamine synthetase: glnA (K8B83_00310), K8B83_18560.
* D-Glycerate => 2-Phospho-D-glycerate. D-Glycerate + ATP <=> 2-Phospho-D-glycerate + ADP (R08572, EC 2.7.1.165). Catalysed by glycerate 2-kinase: K8B83_16240.
* Acetate => Acetyl-CoA. ATP + Acetate + CoA <=> AMP + Diphosphate + Acetyl-CoA (R00235, EC 6.2.1.1). Catalysed by acetyl-CoA synthetase: acs (K8B83_15475).
* 4-Hydroxy-2-oxoglutarate <=> Pyruvate + Glyoxylate (R00470, EC 4.1.3.42). Catalysed by 2-dehydro-3-deoxyphosphogluconate aldolase / (4S)-4-hydroxy-2-oxoglutarate aldolase: K8B83_11945, K8B83_13165.
* N-Formylderivatives => Formate. 10-Formyltetrahydrofolate + H2O <=> Formate + Tetrahydrofolate (R00944, EC 3.5.1.10). Catalysed by formyltetrahydrofolate deformylase: purU (K8B83_09515).

## Modules complete in this genome
* Glyoxylate cycle (M00012)
* Glycine cleavage system (M00621)
